Quinolate metabolism in Spheniscus mendiculus

Class: Secondary metabolite metabolism. Proteins placed by automatic annotation (unreviewed entries).

Member: aminocarboxymuconate-semialdehyde decarboxylase (EC 4.1.1.45). Genes: Acmsd (FQV24_0013188, A0A8J4MIZ2)
  (2Z,4Z)-2-amino-3-carboxymuconate 6-semialdehyde + H(+) = 2-aminomuconate 6-semialdehyde + CO2 [RHEA:16557]
